A KEGG organism pathway
Organism: Mucilaginibacter sabulilitoris (Prokaryotes > Bacteria > Bacteroidota > Mucilaginibacter)
Projected from a reference pathway through KEGG orthologs, so not all of it need apply to this organism.

Reaction sequence 1 (genes listed for only part of it)
1. Sulfur-carrier protein => Adenylyl-[sulfur-carrier protein]. Reaction R07459. No gene is listed for this step.
2. Adenylyl-[sulfur-carrier protein] => Thiocarboxy-[sulfur-carrier protein]. Reaction R07461. No gene is listed for this step.
3. New starting compound: L-Tyrosine => Iminoglycine. L-Tyrosine + S-Adenosyl-L-methionine + Reduced acceptor <=> Iminoglycine + 4-Cresol + 5'-Deoxyadenosine + L-Methionine + Acceptor (R10246, EC 4.1.99.19). Catalysed by 2-iminoacetate synthase: thiH (SNE25_22480).
4. 1-Deoxy-D-xylulose 5-phosphate + Iminoglycine + Thiocarboxy-[sulfur-carrier protein] => 2-[(2R,5Z)-2-Carboxy-4-methylthiazol-5(2H)-ylidene]ethyl phosphate. 1-Deoxy-D-xylulose 5-phosphate + Iminoglycine + Thiocarboxy-[sulfur-carrier protein] <=> 2-[(2R,5Z)-2-Carboxy-4-methylthiazol-5(2H)-ylidene]ethyl phosphate + Sulfur-carrier protein + 2 H2O (R10247, EC 2.8.1.10). Catalysed by thiazole synthase: SNE25_22485.
5. 2-[(2R,5Z)-2-Carboxy-4-methylthiazol-5(2H)-ylidene]ethyl phosphate => 2-(2-Carboxy-4-methylthiazol-5-yl)ethyl phosphate. Reaction R09977. No gene is listed for this step.
6. New starting compound: Aminoimidazole ribotide => 4-Amino-2-methyl-5-(phosphooxymethyl)pyrimidine. Aminoimidazole ribotide + S-Adenosyl-L-methionine <=> 4-Amino-2-methyl-5-(phosphooxymethyl)pyrimidine + 5'-Deoxyadenosine + L-Methionine + Formate + CO (R03472, EC 4.1.99.17). Catalysed by phosphomethylpyrimidine synthase: thiC (SNE25_22500).
7. 4-Amino-2-methyl-5-(phosphooxymethyl)pyrimidine => 4-Amino-5-hydroxymethyl-2-methylpyrimidine diphosphate. ATP + 4-Amino-2-methyl-5-(phosphooxymethyl)pyrimidine <=> ADP + 4-Amino-5-hydroxymethyl-2-methylpyrimidine diphosphate (R04509, EC 2.7.4.7). Catalysed by hydroxymethylpyrimidine/phosphomethylpyrimidine kinase: thiD (SNE25_22470).
8. 4-Amino-5-hydroxymethyl-2-methylpyrimidine diphosphate + 2-(2-Carboxy-4-methylthiazol-5-yl)ethyl phosphate => Thiamin monophosphate. 4-Amino-5-hydroxymethyl-2-methylpyrimidine diphosphate + 2-(2-Carboxy-4-methylthiazol-5-yl)ethyl phosphate <=> Thiamin monophosphate + Diphosphate + CO2 (R10712, EC 2.5.1.3). Catalysed by thiamine-phosphate pyrophosphorylase: SNE25_03130, SNE25_22490, SNE25_22495.
9. Thiamin monophosphate => Thiamin diphosphate. ATP + Thiamin monophosphate <=> ADP + Thiamin diphosphate (R00617, EC 2.7.4.16). Catalysed by thiamine-monophosphate kinase: thiL (SNE25_02010).

Reaction sequence 2 (genes listed for only part of it)
1. 5-(2-Hydroxyethyl)-4-methylthiazole => 4-Methyl-5-(2-phosphooxyethyl)thiazole. Reaction R04448. No gene is listed for this step.
2. New starting compound: 4-Amino-5-hydroxymethyl-2-methylpyrimidine => 4-Amino-2-methyl-5-(phosphooxymethyl)pyrimidine. ATP + 4-Amino-5-hydroxymethyl-2-methylpyrimidine <=> ADP + 4-Amino-2-methyl-5-(phosphooxymethyl)pyrimidine (R03471, EC 2.7.1.49). Catalysed by hydroxymethylpyrimidine/phosphomethylpyrimidine kinase: thiD.
3. 4-Amino-2-methyl-5-(phosphooxymethyl)pyrimidine => 4-Amino-5-hydroxymethyl-2-methylpyrimidine diphosphate. Reaction R04509 (thiD), as in step 7 of reaction sequence 1.
4. 4-Amino-5-hydroxymethyl-2-methylpyrimidine diphosphate + 4-Methyl-5-(2-phosphooxyethyl)thiazole => Thiamin monophosphate. 4-Amino-5-hydroxymethyl-2-methylpyrimidine diphosphate + 4-Methyl-5-(2-phosphooxyethyl)thiazole <=> Diphosphate + Thiamin monophosphate (R03223, EC 2.5.1.3). Catalysed by thiamine-phosphate pyrophosphorylase: SNE25_03130, SNE25_22490, SNE25_22495.

Further reactions
Thiamin monophosphate => Thiamine. Thiamin monophosphate + H2O <=> Thiamine + Orthophosphate (R02135, EC 3.1.3.1, 3.1.3.100). Catalysed by alkaline phosphatase: SNE25_21525; ribosome biogenesis GTPase / thiamine phosphate phosphatase: rsgA (SNE25_01455).
Thiamin diphosphate => Thiamin monophosphate. Thiamin diphosphate + H2O <=> Thiamin monophosphate + Orthophosphate (R00615, EC 3.6.1.-). Catalysed by ribosome biogenesis GTPase / thiamine phosphate phosphatase: rsgA.
Thiamin diphosphate => Thiamin triphosphate. Thiamin diphosphate + ADP <=> Thiamin triphosphate + AMP (R11319, EC 2.7.4.3). Catalysed by adenylate kinase: SNE25_07805.
D-Glyceraldehyde 3-phosphate + Pyruvate => 1-Deoxy-D-xylulose 5-phosphate. Pyruvate + D-Glyceraldehyde 3-phosphate <=> 1-Deoxy-D-xylulose 5-phosphate + CO2 (R05636, EC 2.2.1.7). Catalysed by 1-deoxy-D-xylulose-5-phosphate synthase: dxs (SNE25_29840).
[Enzyme]-cysteine + L-Cysteine => [Enzyme]-S-sulfanylcysteine. [Enzyme]-cysteine + L-Cysteine <=> [Enzyme]-S-sulfanylcysteine + L-Alanine (R07460, EC 2.8.1.7). Catalysed by cysteine desulfurase: SNE25_17880, SNE25_22955.

The pathway described above: Thiamine metabolism - Mucilaginibacter sabulilitoris
KEGG pathway msab00730
Class: Metabolism > Metabolism of cofactors and vitamins
